A KEGG organism pathway
Organism: Glaciecola sp. 4H-3-7+YE-5 (Prokaryotes > Bacteria > other Gammaproteobacteria > Glaciecola)
Derived from the reference map by orthology, which does not show that the pathway is active here.

Reaction sequence 1
(1) L-Aspartate => 4-Phospho-L-aspartate. ATP + L-Aspartate <=> ADP + 4-Phospho-L-aspartate (R00480, EC 2.7.2.4). Catalysed by aspartate kinase: Glaag_0928; bifunctional aspartokinase / homoserine dehydrogenase 1: Glaag_3562.
(2) 4-Phospho-L-aspartate => L-Aspartate 4-semialdehyde. L-Aspartate 4-semialdehyde + Orthophosphate + NADP+ <=> 4-Phospho-L-aspartate + NADPH + H+ (R02291, EC 1.2.1.11). Catalysed by aspartate-semialdehyde dehydrogenase: Glaag_0987.
(3) L-Aspartate 4-semialdehyde => (2S,4S)-4-Hydroxy-2,3,4,5-tetrahydrodipicolinate. L-Aspartate 4-semialdehyde + Pyruvate <=> (2S,4S)-4-Hydroxy-2,3,4,5-tetrahydrodipicolinate + H2O (R10147, EC 4.3.3.7). Catalysed by 4-hydroxy-tetrahydrodipicolinate synthase: Glaag_2530.
(4) (2S,4S)-4-Hydroxy-2,3,4,5-tetrahydrodipicolinate => 2,3,4,5-Tetrahydrodipicolinate. 2,3,4,5-Tetrahydrodipicolinate + NAD+ + H2O <=> (2S,4S)-4-Hydroxy-2,3,4,5-tetrahydrodipicolinate + NADH + H+ (R04198, EC 1.17.1.8). Catalysed by 4-hydroxy-tetrahydrodipicolinate reductase: Glaag_2046. Alternatively: 2,3,4,5-Tetrahydrodipicolinate + NADP+ + H2O <=> (2S,4S)-4-Hydroxy-2,3,4,5-tetrahydrodipicolinate + NADPH + H+ (R04199, EC 1.17.1.8). Catalysed by 4-hydroxy-tetrahydrodipicolinate reductase: Glaag_2046.
(5) 2,3,4,5-Tetrahydrodipicolinate => N-Succinyl-2-L-amino-6-oxoheptanedioate. Succinyl-CoA + 2,3,4,5-Tetrahydrodipicolinate + H2O <=> CoA + N-Succinyl-2-L-amino-6-oxoheptanedioate (R04365, EC 2.3.1.117). Catalysed by 2,3,4,5-tetrahydropyridine-2,6-dicarboxylate N-succinyltransferase: Glaag_0959.
(6) N-Succinyl-2-L-amino-6-oxoheptanedioate <=> N-Succinyl-LL-2,6-diaminoheptanedioate. N-Succinyl-LL-2,6-diaminoheptanedioate + 2-Oxoglutarate <=> N-Succinyl-2-L-amino-6-oxoheptanedioate + L-Glutamate (R04475, EC 2.6.1.17). Catalysed by acetylornithine/N-succinyldiaminopimelate aminotransferase: Glaag_0717, Glaag_4144.
(7) N-Succinyl-LL-2,6-diaminoheptanedioate => LL-2,6-Diaminoheptanedioate. N-Succinyl-LL-2,6-diaminoheptanedioate + H2O <=> Succinate + LL-2,6-Diaminoheptanedioate (R02734, EC 3.5.1.18). Catalysed by succinyl-diaminopimelate desuccinylase: Glaag_2071.
(8) LL-2,6-Diaminoheptanedioate <=> meso-2,6-Diaminoheptanedioate (R02735, EC 5.1.1.7). Catalysed by diaminopimelate epimerase: Glaag_0211.
(9) meso-2,6-Diaminoheptanedioate => L-Lysine. meso-2,6-Diaminoheptanedioate <=> L-Lysine + CO2 (R00451, EC 4.1.1.20). Catalysed by diaminopimelate decarboxylase: Glaag_0212.

Further reactions
* meso-2,6-Diaminoheptanedioate => UDP-N-acetylmuramoyl-L-alanyl-gamma-D-glutamyl-meso-2,6-diaminopimelate. ATP + UDP-N-acetylmuramoyl-L-alanyl-D-glutamate + meso-2,6-Diaminoheptanedioate <=> ADP + Orthophosphate + UDP-N-acetylmuramoyl-L-alanyl-gamma-D-glutamyl-meso-2,6-diaminopimelate (R02788, EC 6.3.2.13). Catalysed by UDP-N-acetylmuramoyl-L-alanyl-D-glutamate--2,6-diaminopimelate ligase: Glaag_0840.
* UDP-N-acetylmuramoyl-L-alanyl-gamma-D-glutamyl-meso-2,6-diaminopimelate => UDP-N-acetylmuramoyl-L-alanyl-D-glutamyl-6-carboxy-L-lysyl-D-alanyl-D-alanine. ATP + UDP-N-acetylmuramoyl-L-alanyl-gamma-D-glutamyl-meso-2,6-diaminopimelate + D-Alanyl-D-alanine <=> ADP + Orthophosphate + UDP-N-acetylmuramoyl-L-alanyl-D-glutamyl-6-carboxy-L-lysyl-D-alanyl-D-alanine (R04617, EC 6.3.2.10). Catalysed by UDP-N-acetylmuramoyl-tripeptide--D-alanyl-D-alanine ligase: Glaag_0841.
* L-Homoserine <=> L-Aspartate 4-semialdehyde. L-Homoserine + NAD+ <=> L-Aspartate 4-semialdehyde + NADH + H+ (R01773, EC 1.1.1.3). Catalysed by bifunctional aspartokinase / homoserine dehydrogenase 1: Glaag_3562.
* L-Homoserine <=> L-Aspartate 4-semialdehyde. L-Homoserine + NADP+ <=> L-Aspartate 4-semialdehyde + NADPH + H+ (R01775, EC 1.1.1.3). Catalysed by bifunctional aspartokinase / homoserine dehydrogenase 1: Glaag_3562.

Compounds on the reference map, across all species
Acetyl-CoA; 2-Oxoglutarate; L-Lysine; L-Aspartate; L-Homoserine; 2-Oxoadipate; L-Aspartate 4-semialdehyde; N6-(L-1,3-Dicarboxypropyl)-L-lysine; LL-2,6-Diaminoheptanedioate; meso-2,6-Diaminoheptanedioate; L-2-Aminoadipate; (R)-2-Hydroxybutane-1,2,4-tricarboxylate; 4-Phospho-L-aspartate; L-2-Amino-6-oxoheptanedioate; 2,3,4,5-Tetrahydrodipicolinate; (Z)-But-1-ene-1,2,4-tricarboxylate; L-2-Aminoadipate 6-semialdehyde; N6-Acetyl-LL-2,6-diaminoheptanedioate; N-Succinyl-LL-2,6-diaminoheptanedioate; N-Succinyl-2-L-amino-6-oxoheptanedioate; UDP-N-acetylmuramoyl-L-alanyl-gamma-D-glutamyl-meso-2,6-diaminopimelate; UDP-N-acetylmuramoyl-L-alanyl-D-glutamyl-6-carboxy-L-lysyl-D-alanyl-D-alanine; alpha-Aminoadipoyl-S-acyl enzyme; N-Acetyl-L-2-amino-6-oxopimelate; L-2-Aminoadipate adenylate; Homoisocitrate; L-Pyrrolysine; LysW-gamma-L-alpha-aminoadipate; LysW-gamma-L-alpha-aminoadipyl 6-phosphate; LysW-gamma-L-alpha-aminoadipate 6-semialdehyde; LysW-gamma-L-lysine; (2S,4S)-4-Hydroxy-2,3,4,5-tetrahydrodipicolinate; (2R,3R)-3-Methylornithine; (2R,3R)-3-Methylornithinyl-N6-lysine; (2R,3R)-3-Methylglutamyl-5-semialdehyde-N6-lysine

Name of this pathway: Lysine biosynthesis - Glaciecola sp. 4H-3-7+YE-5
KEGG pathway gag00300
Class: Metabolism > Amino acid metabolism

Modules complete in this genome
* Lysine biosynthesis, succinyl-DAP pathway, aspartate => lysine (M00016)

Related pathways
* Glycolysis / Gluconeogenesis; Citrate cycle (TCA cycle); Alanine, aspartate and glutamate metabolism; Glycine, serine and threonine metabolism; Lysine degradation; Peptidoglycan biosynthesis; Pyruvate metabolism
